Organism: Brassica napus
Source: MapMan bin assignment (PLAZA 5.0)

Genes assigned to this bin (8):
A02p37130, A06p39540, A09p04240, A09p43290, C02p56130, C07p38730, C08p25280, C09p04480

MapMan bin: Cell wall organisation > cellulose > cellulose synthase complex (CSC) > microtubule-dependent CSC insertion > matrix polysaccharide-trafficking kinesin (FRA)
Identifier: 21.1.1.4.4
Parent bin: Cell wall organisation > cellulose > cellulose synthase complex (CSC) > microtubule-dependent CSC insertion
